PpGpp biosynthesis in Paenibacillus monticola

Class: Purine metabolism. Proteins placed by automatic annotation (unreviewed entries).

Sub-pathway: ppGpp from GTP
Step 1 of 2: GTP diphosphokinase (EC 2.7.6.5). Genes: GJB61_22805 (A0A7X2H940)
  GTP + ATP = guanosine 3'-diphosphate 5'-triphosphate + AMP [RHEA:22088]

Not placed at a step:
Other members. Genes: GJB61_06615 (A0A7X2H356), GJB61_07155 (A0A7X2H3E1), GJB61_18025 (A0A7X2H7I4), GJB61_20985 (A0A7X2L4L4)
